Glutathione metabolism - Ectopseudomonas composti ODT-54
KEGG pathway ecop00480
Organism: Ectopseudomonas composti ODT-54
Projected from a reference pathway through KEGG orthologs, so not all of it need apply to this organism.
Only part of this genome's gene assignments is listed here.
Class: Metabolism > Metabolism of other amino acids

Glutathione biosynthesis, glutamate => glutathione (module M00118, complete in this genome):
(1) L-Glutamate => gamma-L-Glutamyl-L-cysteine. ATP + L-Glutamate + L-Cysteine <=> ADP + Orthophosphate + gamma-L-Glutamyl-L-cysteine (R00894, EC 6.3.2.2). Catalysed by glutamate---cysteine ligase: gshA (L0Y47_01990).
(2) gamma-L-Glutamyl-L-cysteine => Glutathione. ATP + gamma-L-Glutamyl-L-cysteine + Glycine <=> ADP + Orthophosphate + Glutathione (R00497, EC 6.3.2.3). Catalysed by glutathione synthase: gshB (L0Y47_02230).

Further reactions:
- NADPH + Glutathione disulfide => NADP+ + Glutathione. 2 Glutathione + NADP+ <=> Glutathione disulfide + NADPH + H+ (R00115, EC 1.8.1.7). Catalysed by glutathione reductase (NADPH): gorA (L0Y47_12130).
- Cys-Gly => Glycine + L-Cysteine. Cys-Gly + H2O <=> L-Cysteine + Glycine (R00899, EC 3.4.11.2). Catalysed by aminopeptidase N: pepN (L0Y47_16175).
- R-S-Cysteinylglycine => S-Substituted L-cysteine + Glycine. R-S-Cysteinylglycine + H2O <=> S-Substituted L-cysteine + Glycine (R04951, EC 3.4.11.2). Catalysed by aminopeptidase N: pepN.
- L-Ornithine => Putrescine. L-Ornithine <=> Putrescine + CO2 (R00670, EC 4.1.1.17). Catalysed by ornithine decarboxylase: L0Y47_04590.

Modules complete in this genome:
- Glutathione biosynthesis, glutamate => glutathione (M00118)
